# Amino sugar and nucleotide sugar metabolism - Bifidobacterium bifidum S17
KEGG pathway bbi00520
Organism: Bifidobacterium bifidum S17 (Prokaryotes > Bacteria > Actinomycetota > Bifidobacterium)
The steps and any description are KEGG's general ones. This genome's genes are matched to them by orthology.
Class: Metabolism > Glycan biosynthesis and metabolism

UDP-Glc biosynthesis, Glc => UDP-Glc (module M00549, complete in this genome)
(1) alpha-D-Glucose => alpha-D-Glucose 6-phosphate. ATP + alpha-D-Glucose <=> ADP + alpha-D-Glucose 6-phosphate (R01786, EC 2.7.1.2). Catalysed by glucokinase: BBIF_0396, BBIF_0999, glk2 (BBIF_1369). Alternatively: Polyphosphate + alpha-D-Glucose <=> Polyphosphate + alpha-D-Glucose 6-phosphate (R02189, EC 2.7.1.63). Catalysed by polyphosphate glucokinase: ppgK (BBIF_0700).
(2) alpha-D-Glucose 6-phosphate <=> D-Glucose 1-phosphate. D-Glucose 1-phosphate <=> alpha-D-Glucose 6-phosphate (R00959, EC 5.4.2.2). Catalysed by phosphoglucomutase: pgm (BBIF_1459).
(3) D-Glucose 1-phosphate <=> UDP-glucose. UTP + D-Glucose 1-phosphate <=> Diphosphate + UDP-glucose (R00289, EC 2.7.7.9). Catalysed by UTP--glucose-1-phosphate uridylyltransferase: ugpA (BBIF_0924).

UDP-Gal biosynthesis, Gal => UDP-Gal (module M00554, complete in this genome)
(1) alpha-D-Galactose => alpha-D-Galactose 1-phosphate. ATP + alpha-D-Galactose <=> ADP + alpha-D-Galactose 1-phosphate (R01092, EC 2.7.1.6). Catalysed by galactokinase: galK (BBIF_0432).
(2) alpha-D-Galactose 1-phosphate <=> UDP-alpha-D-galactose. UDP-glucose + alpha-D-Galactose 1-phosphate <=> D-Glucose 1-phosphate + UDP-alpha-D-galactose (R00955, EC 2.7.7.12). Catalysed by UDPglucose--hexose-1-phosphate uridylyltransferase: galT1 (BBIF_0431), galT2 (BBIF_0996).

UDP-Galf biosynthesis, UDP-Glc => UDP-Galf (module M01004, complete in this genome)
(1) UDP-glucose <=> UDP-alpha-D-galactose (R00291, EC 5.1.3.2). Catalysed by UDP-glucose 4-epimerase: galE (BBIF_0995), galE2 (BBIF_1400).
(2) UDP-alpha-D-galactose <=> UDP-alpha-D-galactofuranose (R00505, EC 5.4.99.9). Catalysed by UDP-galactopyranose mutase: gif (BBIF_1683).

UDP-MurNAc biosynthesis, Fru-6P => UDP-MurNAc (module M00995, partly present)
(1) D-Fructose 6-phosphate => D-Glucosamine 6-phosphate. Reaction R00768. No gene is listed for this step.
(2) D-Glucosamine 6-phosphate <=> alpha-D-Glucosamine 1-phosphate. alpha-D-Glucosamine 1-phosphate <=> D-Glucosamine 6-phosphate (R02060, EC 5.4.2.10). Catalysed by phosphoglucosamine mutase: mrsA (BBIF_0465).
(3) alpha-D-Glucosamine 1-phosphate => N-Acetyl-alpha-D-glucosamine 1-phosphate. Acetyl-CoA + alpha-D-Glucosamine 1-phosphate <=> CoA + N-Acetyl-alpha-D-glucosamine 1-phosphate (R05332, EC 2.3.1.157). Catalysed by bifunctional UDP-N-acetylglucosamine pyrophosphorylase / glucosamine-1-phosphate N-acetyltransferase: glmU (BBIF_1064).
(4) N-Acetyl-alpha-D-glucosamine 1-phosphate => UDP-N-acetyl-alpha-D-glucosamine. UTP + N-Acetyl-alpha-D-glucosamine 1-phosphate <=> Diphosphate + UDP-N-acetyl-alpha-D-glucosamine (R00416, EC 2.7.7.23). Catalysed by bifunctional UDP-N-acetylglucosamine pyrophosphorylase / glucosamine-1-phosphate N-acetyltransferase: glmU.
(5) UDP-N-acetyl-alpha-D-glucosamine => UDP-N-acetyl-3-(1-carboxyvinyl)-D-glucosamine. Phosphoenolpyruvate + UDP-N-acetyl-alpha-D-glucosamine <=> UDP-N-acetyl-3-(1-carboxyvinyl)-D-glucosamine + Orthophosphate (R00660, EC 2.5.1.7). Catalysed by UDP-N-acetylglucosamine 1-carboxyvinyltransferase: murA (BBIF_0239).
(6) UDP-N-acetyl-3-(1-carboxyvinyl)-D-glucosamine => UDP-N-acetylmuramate. UDP-N-acetylmuramate + NAD+ <=> UDP-N-acetyl-3-(1-carboxyvinyl)-D-glucosamine + NADH + H+ (R03191, EC 1.3.1.98). Catalysed by UDP-N-acetylmuramate dehydrogenase: murB (BBIF_1521). Alternatively: UDP-N-acetylmuramate + NADP+ <=> UDP-N-acetyl-3-(1-carboxyvinyl)-D-glucosamine + NADPH + H+ (R03192, EC 1.3.1.98). Catalysed by UDP-N-acetylmuramate dehydrogenase: murB.

Further reactions
- UDP-glucuronate => UDP-D-xylose. UDP-glucuronate <=> UDP-D-xylose + CO2 (R01384, EC 4.1.1.35). Catalysed by UDP-glucuronate decarboxylase: BBIF_0734.
- D-Glucosamine 6-phosphate => D-Fructose 6-phosphate. D-Glucosamine 6-phosphate + H2O <=> D-Fructose 6-phosphate + Ammonia (R00765, EC 3.5.99.6). Catalysed by glucosamine-6-phosphate deaminase: nagB (BBIF_0590).
- N-Acetyl-D-mannosamine 6-phosphate <=> N-Acetyl-D-glucosamine 6-phosphate. N-Acetyl-D-glucosamine 6-phosphate <=> N-Acetyl-D-mannosamine 6-phosphate (R02087, EC 5.1.3.9). Catalysed by N-acylglucosamine-6-phosphate 2-epimerase: BBIF_0397.
- N-Acetyl-D-glucosamine 6-phosphate => D-Glucosamine 6-phosphate. N-Acetyl-D-glucosamine 6-phosphate + H2O <=> D-Glucosamine 6-phosphate + Acetate (R02059, EC 3.5.1.25). Catalysed by N-acetylglucosamine-6-phosphate deacetylase: nagA1 (BBIF_0591).
- N-Acetyl-D-glucosamine => N-Acetyl-D-glucosamine 6-phosphate. Protein N(pi)-phospho-L-histidine + N-Acetyl-D-glucosamine <=> Protein histidine + N-Acetyl-D-glucosamine 6-phosphate (R05199, EC 2.7.1.193). Catalysed by N-acetylglucosamine PTS system EIICBA or EIICB component: nagE (BBIF_0262).
- Chitobiose => N-Acetyl-D-glucosamine. Chitobiose + H2O <=> 2 N-Acetyl-D-glucosamine (R00022, EC 3.2.1.52). Catalysed by beta-N-acetylhexosaminidase: BBIF_0727; hexosaminidase: nagZ (BBIF_0963), BBIF_1476.
- alpha-D-Glucose 6-phosphate <=> beta-D-Fructose 6-phosphate (R02740, EC 5.3.1.9). Catalysed by glucose-6-phosphate isomerase: gpi (BBIF_0363).
- alpha-D-Glucose 6-phosphate <=> D-Fructose 6-phosphate (R13199, EC 5.3.1.9). Catalysed by glucose-6-phosphate isomerase: gpi.
- D-Glucose 1-phosphate <=> ADP-glucose. ATP + D-Glucose 1-phosphate <=> Diphosphate + ADP-glucose (R00948, EC 2.7.7.27). Catalysed by glucose-1-phosphate adenylyltransferase: glgC (BBIF_0849).
- D-Glucose 1-phosphate => dTDP-glucose. dTTP + D-Glucose 1-phosphate <=> Diphosphate + dTDP-glucose (R02328, EC 2.7.7.24). Catalysed by glucose-1-phosphate thymidylyltransferase: BBIF_0058.
- UDP-L-arabinose <=> UDP-L-arabinofuranose (R09009, EC 5.4.99.9). Catalysed by UDP-galactopyranose mutase: gif.
- D-Fructose => D-Fructose 6-phosphate. ATP + D-Fructose <=> ADP + D-Fructose 6-phosphate (R00760, EC 2.7.1.4). Catalysed by fructokinase: BBIF_0586.

Compounds on the reference map, across all species
UDP-glucose; D-Glucose; UDP-N-acetyl-alpha-D-glucosamine; UDP-alpha-D-galactose; D-Fructose 6-phosphate; D-Fructose; GDP-mannose; D-Glucose 1-phosphate; N-Acetyl-D-glucosamine; D-Mannose; UDP-glucuronate; D-Xylose; UDP-D-xylose; D-Glucuronate; UDP-N-acetyl-D-galactosamine; D-Arabinose; L-Arabinose; alpha-D-Glucose; D-Mannose 6-phosphate; GDP-L-fucose; D-Glucosamine; D-Galacturonate; D-Glucosamine 6-phosphate; N-Acetyl-D-glucosamine 6-phosphate; GDP-glucose; alpha-D-Galactose 1-phosphate; Chitin; ADP-glucose; CDP-glucose; UDP-D-galacturonate; D-Mannose 1-phosphate; N-Acetyl-D-mannosamine; alpha-D-Glucose 6-phosphate; Pectin; Chitosan; dTDP-glucose; UDP-L-arabinose; GDP-D-mannuronate; alpha-D-Galactose; L-Fucose; UDP-N-acetylmuramate; N-Acetyl-D-galactosamine; UDP-N-acetyl-D-mannosamine; UDP-apiose; Chitobiose; D-Galactosamine; GDP-L-galactose; 1,4-beta-D-Xylan; Arabinan; N-Acetylmuramate; L-Fucose 1-phosphate; UDP-alpha-D-galactofuranose; alpha-D-Xylose 1-phosphate; beta-L-Arabinose 1-phosphate; 1-Phospho-alpha-D-galacturonate; N-Acetyl-D-mannosamine 6-phosphate; N-Acetyl-alpha-D-glucosamine 1-phosphate; UDP-N-acetyl-3-(1-carboxyvinyl)-D-glucosamine; D-Glucuronate 1-phosphate; D-Glucosaminide; alpha-D-Glucosamine 1-phosphate; N-Acetyl-D-galactosamine 6-phosphate; D-Galactosamine 6-phosphate; UDP-6-sulfoquinovose; GDP-L-gulose; alpha-D-Arabinopyranose 1-phosphate; N-Acetylmuramic acid 6-phosphate; GDP-D-arabinopyranose; N-Acetyl-alpha-D-galactosamine 1-phosphate; UDP-L-arabinofuranose; 1,6-Anhydro-N-acetyl-beta-muramate; N-Acetylmuramic acid alpha-1-phosphate; alpha-D-Galactosamine 1-phosphate

Modules complete in this genome
- UDP-Glc biosynthesis, Glc => UDP-Glc (M00549)
- UDP-Gal biosynthesis, Gal => UDP-Gal (M00554)
- UDP-Galf biosynthesis, UDP-Glc => UDP-Galf (M01004)

Related pathways
- Glycolysis / Gluconeogenesis; Pentose and glucuronate interconversions; Fructose and mannose metabolism; Galactose metabolism; Ascorbate and aldarate metabolism; Starch and sucrose metabolism; Streptomycin biosynthesis; Polyketide sugar unit biosynthesis; Acarbose and validamycin biosynthesis; Biosynthesis of various nucleotide sugars; Peptidoglycan biosynthesis
